Propanoate degradation in Pseudoalteromonas ulvae

Class: Organic acid metabolism. Proteins placed by automatic annotation (unreviewed entries).

Member: methylisocitrate lyase (EC 4.1.3.30). Genes: prpB (B1199_14935, A0A244CN88)
  (2S,3R)-3-hydroxybutane-1,2,3-tricarboxylate = pyruvate + succinate [RHEA:16809]
